One subsystem of EMBL GEMs Oceanobacillus rekensis PT 11, a genome-scale metabolic model of Oceanobacillus rekensis PT 11: 7 reactions and 7 genes.
The model file names no subsystems; reactions are grouped by the subsystem or pathway that their identifiers have in BiGG, VMH, KEGG or MetaCyc, so a group may be only a fragment of its pathway.

- Isocitrate => Glyoxylate + Succinate in the cytosol. Isocitrate lyase (EC 4.1.3.1), encoded by WP_087972650.1.
- Acetyl-CoA + Glyoxylate + H2O => Coenzyme A + H+ + L-Malate in the cytosol. Malate synthase (EC 2.3.3.9), encoded by WP_087972649.1.
- L-Malate + Nicotinamide adenine dinucleotide => CO2 + Nicotinamide adenine dinucleotide - reduced + Pyruvate in the cytosol. Malic enzyme (NAD) (EC 1.1.1.39), encoded by WP_087971897.1.
- L-Malate + Nicotinamide adenine dinucleotide phosphate => CO2 + Nicotinamide adenine dinucleotide phosphate - reduced + Pyruvate in the cytosol. Malic enzyme (NADP) (EC 1.1.1.40), encoded by WP_087971897.1.
- H2O + Diphosphate => H+ + 2 Phosphate in the cytosol. Inorganic diphosphatase (EC 3.6.1.1), encoded by WP_087972019.1 or WP_087972444.1 or WP_087973513.1.
- H2O + Inorganic triphosphate => H+ + Phosphate + Diphosphate in the cytosol. Inorganic triphosphatase (EC 3.6.1.25), encoded by WP_087972019.1 or WP_087972444.1.
- ATP + Oxaloacetate => ADP + CO2 + Phosphoenolpyruvate in the cytosol. Phosphoenolpyruvate carboxykinase (EC 4.1.1.49), encoded by WP_087972746.1.

Subsystem: Anaplerotic Reactions